Organism: Amycolatopsis sulphurea. Proteins placed by automatic annotation (unreviewed entries).

Sub-pathway: betaine aldehyde from choline (cytochrome c reductase route)
Step 1 of 1: choline dehydrogenase (EC 1.1.99.1). Genes: ATK36_6252 (A0A2A9FKL0)
  choline + A = betaine aldehyde + AH2 [RHEA:17433]

Pathway: betaine biosynthesis via choline pathway (amine and polyamine biosynthesis) in Amycolatopsis sulphurea.
